Organism: Mycetocola zhujimingii. Proteins placed by automatic annotation (unreviewed entries).

Member: aconitate hydratase (EC 4.2.1.3). Genes: acnA (DF223_01430, A0A2U1TGQ3)
  citrate = D-threo-isocitrate [RHEA:10336]
Member: methylisocitrate lyase (EC 4.1.3.30). Genes: prpB (DF223_09525, A0A2U1TD79)
  (2S,3R)-3-hydroxybutane-1,2,3-tricarboxylate = pyruvate + succinate [RHEA:16809]
Member: 3-isopropylmalate dehydratase (EC 4.2.1.33). Genes: leuC (DF223_02905, A0A2U1THG3)
  (2R,3S)-3-isopropylmalate = (2S)-2-isopropylmalate [RHEA:32287]

Pathway: propanoate degradation (organic acid metabolism) in Mycetocola zhujimingii.
